MapMan bin: Photosynthesis > photophosphorylation > photosystem II > PS-II complex > oxygen-evolving center (OEC) extrinsic components > component OEC16/PsbQ
Species: Selaginella moellendorffii
Database: MapMan bin assignment (PLAZA 5.0)
Identifier: 1.1.1.2.2.3
Parent bin: Photosynthesis > photophosphorylation > photosystem II > PS-II complex > oxygen-evolving center (OEC) extrinsic components

Genes assigned to this bin (1):
- SMO171G0022
